L-methionine biosynthesis via de novo pathway in Candidatus Thiothrix singaporensis

Class: Amino-acid biosynthesis. Proteins placed by automatic annotation (unreviewed entries).

Sub-pathway: L-homoserine from L-aspartate
Step 1 of 3: aspartate kinase (EC 2.7.2.4). Genes: HZT40_09835 (A0A7L6ARU3)
  L-aspartate + ATP = 4-phospho-L-aspartate + ADP [RHEA:23776]
Step 2 of 3: aspartate-semialdehyde dehydrogenase (EC 1.2.1.11). Genes: asd (HZT40_22705, A0A7L6AY28)
  L-aspartate 4-semialdehyde + phosphate + NADP(+) = 4-phospho-L-aspartate + NADPH + H(+) [RHEA:24284]
Step 3 of 3: homoserine dehydrogenase (EC 1.1.1.3). Genes: HZT40_10300 (A0A7L6AS14)
  L-homoserine + NAD(+) = L-aspartate 4-semialdehyde + NADH + H(+) [RHEA:15757]

Sub-pathway: O-acetyl-L-homoserine from L-homoserine
Step 1 of 1: homoserine O-acetyltransferase (EC 2.3.1.31). Genes: metX (HZT40_19350, A0A7L6AWQ6)
  L-homoserine + acetyl-CoA = O-acetyl-L-homoserine + CoA [RHEA:13701]

Sub-pathway: O-succinyl-L-homoserine from L-homoserine
Step 1 of 1: homoserine O-succinyltransferase (EC 2.3.1.46). Genes: metAS (HZT40_05135, A0A7L6APU0)
  L-homoserine + succinyl-CoA = O-succinyl-L-homoserine + CoA [RHEA:22008]

Sub-pathway: L-homocysteine from O-succinyl-L-homoserine
Step 1 of 1. Genes: metZ (HZT40_01125, A0A7L6AMV7)
  O-succinyl-L-homoserine + hydrogen sulfide = L-homocysteine + succinate [RHEA:27826]

Sub-pathway: L-methionine from L-homocysteine (MetH route)
Step 1 of 1: methionine synthase (EC 2.1.1.13). Genes: metH (HZT40_06890, A0A7L6AQP0)
  (6S)-5-methyl-5,6,7,8-tetrahydrofolate + L-homocysteine = (6S)-5,6,7,8-tetrahydrofolate + L-methionine [RHEA:11172]
